L-histidine biosynthesis in Dietzia timorensis

Class: Amino-acid biosynthesis. Proteins placed by automatic annotation (unreviewed entries).

Sub-pathway: L-histidine from 5-phospho-alpha-D-ribose 1-diphosphate
Step 1 of 9: ATP phosphoribosyltransferase (EC 2.4.2.17). Genes: hisG (BJL86_1636, A0A173LKK0)
  1-(5-phospho-beta-D-ribosyl)-ATP + diphosphate = 5-phospho-alpha-D-ribose 1-diphosphate + ATP [RHEA:18473]
Step 2 of 9: phosphoribosyl-ATP diphosphatase (EC 3.6.1.31). Genes: hisE (BJL86_1637, A0A173LLE8)
  1-(5-phospho-beta-D-ribosyl)-ATP + H2O = 1-(5-phospho-beta-D-ribosyl)-5'-AMP + diphosphate + H(+) [RHEA:22828]
Step 3 of 9: phosphoribosyl-AMP cyclohydrolase (EC 3.5.4.19); phosphoribosyl-ATP diphosphatase (EC 3.6.1.31). Genes: hisI (BJL86_1434, A0A173LIS6)
  1-(5-phospho-beta-D-ribosyl)-5'-AMP + H2O = 1-(5-phospho-beta-D-ribosyl)-5-[(5-phospho-beta-D-ribosylamino)methylideneamino]imidazole-4-carboxamide [RHEA:20049]
  1-(5-phospho-beta-D-ribosyl)-ATP + H2O = 1-(5-phospho-beta-D-ribosyl)-5'-AMP + diphosphate + H(+) [RHEA:22828]
Step 4 of 9: 1-(5-phosphoribosyl)-5-[(5-phosphoribosylamino)methylideneamino]imidazole-4-carboxamide isomerase (EC 5.3.1.16). Genes: hisA (BJL86_1431, A0A173LJZ4)
  1-(5-phospho-beta-D-ribosyl)-5-[(5-phospho-beta-D-ribosylamino)methylideneamino]imidazole-4-carboxamide = 5-[(5-phospho-1-deoxy-D-ribulos-1-ylimino)methylamino]-1-(5-phospho-beta-D-ribosyl)imidazole-4-carboxamide [RHEA:15469]
Step 5 of 9: imidazole glycerol-phosphate synthase (EC 4.3.2.10). Genes: hisF (BJL86_1433, A0A173LIW4)
  5-[(5-phospho-1-deoxy-D-ribulos-1-ylimino)methylamino]-1-(5-phospho-beta-D-ribosyl)imidazole-4-carboxamide + L-glutamine = D-erythro-1-(imidazol-4-yl)glycerol 3-phosphate + 5-amino-1-(5-phospho-beta-D-ribosyl)imidazole-4-carboxamide + L-glutamate + H(+) [RHEA:24793]
Step 5 of 9: imidazole glycerol-phosphate synthase (EC 4.3.2.10); glutaminase (EC 3.5.1.2). Genes: hisH (BJL86_1429, A0A173LL64)
  5-[(5-phospho-1-deoxy-D-ribulos-1-ylimino)methylamino]-1-(5-phospho-beta-D-ribosyl)imidazole-4-carboxamide + L-glutamine = D-erythro-1-(imidazol-4-yl)glycerol 3-phosphate + 5-amino-1-(5-phospho-beta-D-ribosyl)imidazole-4-carboxamide + L-glutamate + H(+) [RHEA:24793]
  L-glutamine + H2O = L-glutamate + NH4(+) [RHEA:15889]
Step 6 of 9: imidazoleglycerol-phosphate dehydratase (EC 4.2.1.19). Genes: hisB (BJL86_1427, A0A173LKD9)
  D-erythro-1-(imidazol-4-yl)glycerol 3-phosphate = 3-(imidazol-4-yl)-2-oxopropyl phosphate + H2O [RHEA:11040]
Step 7 of 9: histidinol-phosphate transaminase (EC 2.6.1.9). Genes: hisC (BJL86_1426, A0A173LL19)
  L-histidinol phosphate + 2-oxoglutarate = 3-(imidazol-4-yl)-2-oxopropyl phosphate + L-glutamate [RHEA:23744]
Step 9 of 9: histidinol dehydrogenase (EC 1.1.1.23). Genes: hisD (BJL86_1425, A0A173LLM6)
  L-histidinol + 2 NAD(+) + H2O = L-histidine + 2 NADH + 3 H(+) [RHEA:20641]
